Organism: Aquamicrobium lusatiense. Proteins placed by automatic annotation (unreviewed entries).

Sub-pathway: UMP from uracil
Step 1 of 1: uracil phosphoribosyltransferase (EC 2.4.2.9). Genes: upp (HNR59_003084, A0A7W9VWV4)
  UMP + diphosphate = 5-phospho-alpha-D-ribose 1-diphosphate + uracil [RHEA:13017]

Pathway: UMP biosynthesis via salvage pathway (pyrimidine metabolism) in Aquamicrobium lusatiense.
